UMP biosynthesis via salvage pathway in Actinia tenebrosa

Class: Pyrimidine metabolism. Proteins placed by automatic annotation (unreviewed entries).

Sub-pathway: UMP from uridine
Step 1 of 1: uridine/cytidine kinase (EC 2.7.1.48). Genes: LOC116288210 (A0A6P8H5Y1), LOC116290335 (A0A6P8HKI1)
  uridine + ATP = UMP + ADP + H(+) [RHEA:16825]
  cytidine + ATP = CMP + ADP + H(+) [RHEA:24674]
Step 1 of 1: uridine/cytidine kinase (EC 2.7.1.48). Genes: LOC116290335 (A0A6P8HC39)
  cytidine + ATP = CMP + ADP + H(+) [RHEA:24674]
  uridine + ATP = UMP + ADP + H(+) [RHEA:16825]
